ADP-L-glycero-beta-D-manno-heptose biosynthesis in Grimontia celer

Class: Nucleotide-sugar biosynthesis. Proteins placed by automatic annotation (unreviewed entries).

Sub-pathway: ADP-L-glycero-beta-D-manno-heptose from D-glycero-beta-D-manno-heptose 7-phosphate
Step 3 of 4: D-glycero-beta-D-manno-heptose 1-phosphate adenylyltransferase (EC 2.7.7.70); D-glycero-beta-D-manno-heptose-7-phosphate kinase (EC 2.7.1.167). Genes: hldE (GCE9029_04094, A0A128FCA8)
  D-glycero-beta-D-manno-heptose 1-phosphate + ATP + H(+) = ADP-D-glycero-beta-D-manno-heptose + diphosphate [RHEA:27465]
  D-glycero-beta-D-manno-heptose 7-phosphate + ATP = D-glycero-beta-D-manno-heptose 1,7-bisphosphate + ADP + H(+) [RHEA:27473]
Step 4 of 4: ADP-glyceromanno-heptose 6-epimerase (EC 5.1.3.20). Genes: hldD (GCE9029_04421, A0A128FCD4)
  ADP-D-glycero-beta-D-manno-heptose = ADP-L-glycero-beta-D-manno-heptose [RHEA:17577]
